Prephenate biosynthesis in Streptomyces sioyaensis

Class: Metabolic intermediate biosynthesis. Proteins placed by automatic annotation (unreviewed entries).

Other members. Genes: EST54_09060 (A0A4Q1QYI2)
